One subsystem of EMBL GEMs Flavihumibacter solisilvae 3 3, a genome-scale metabolic model of Flavihumibacter solisilvae 3 3: 20 reactions and 8 genes.
The model file names no subsystems; reactions are grouped by the subsystem or pathway that their identifiers have in BiGG, VMH, KEGG or MetaCyc, so a group may be only a fragment of its pathway.

reaction | equation | compartment | EC | gene rule | PMID
1,4-alpha-D-glucan transport via diffusion (extracellular to periplasm) irreversible | 1,4-alpha-D-glucan [extracellular space] → 1,4-alpha-D-glucan [periplasm] | several | 2.4.1.161 | - | -
4-hydroxybenzaldehyde transport via diffusion (extracellular to periplasm) | 4-Hydroxybenzaldehyde [extracellular space] ⇌ 4-Hydroxybenzaldehyde [periplasm] | several | - | WP_039136028.1 or WP_082038072.1 | -
4-Hydroxybenzoate transport (extracellular) | 4-Hydroxybenzoate [extracellular space] ⇌ 4-Hydroxybenzoate [periplasm] | several | - | WP_039136028.1 or WP_082038072.1 | -
Arsenate transporter (extracellular to periplasm) | Arsenate [extracellular space] ⇌ Arsenate [periplasm] | several | - | WP_039136028.1 or WP_082038072.1 | -
Butanol transport via diffusion (extracellular to periplasm) | Butanol [extracellular space] ⇌ Butanol [periplasm] | several | - | WP_039136028.1 or WP_082038072.1 | -
Benzaldehyde transport via diffusion (Extra-organism to periplasm) | Benzaldehyde [periplasm] ⇌ Benzaldehyde [extracellular space] | several | - | WP_039136028.1 or WP_082038072.1 | -
Catechol transport via diffusion  extracellular to periplasm | Catechol [extracellular space] ⇌ Catechol [periplasm] | several | - | - | -
CHOLS LPAREN ex RPAREN | Choline sulfate [extracellular space] ⇌ Choline sulfate [periplasm] | several | - | WP_039142862.1 | -
Guanine transport via diffusion (extracellular to periplasm) | Guanine [extracellular space] ⇌ Guanine [periplasm] | several | - | WP_039136028.1 or WP_082038072.1 | -
4-hydroxyphenylacetate transport via diffusion (extracellular to periplasm) | 4-Hydroxyphenylacetate [extracellular space] ⇌ 4-Hydroxyphenylacetate [periplasm] | several | - | WP_039138935.1 | -
KDO(2)-lipid IV A transport via vector (periplasm to extracellular) | KDO(2)-lipid IV(A) [periplasm] → KDO(2)-lipid IV(A) [extracellular space] | several | - | - | -
Oxalate:Formate antiporter (extracellular to periplasm) | Oxalate [extracellular space] ⇌ Oxalate [periplasm] | several | - | WP_039136028.1 or WP_082038072.1 | -
Protoheme transport irreversible out via diffusion (periplasm to extracellular) | Protoheme [periplasm] → Protoheme [extracellular space] | several | - | - | -
Propanol transport via diffusion (extracellular to periplasm) | 1-Propanol [extracellular space] ⇌ 1-Propanol [periplasm] | several | - | WP_039136028.1 or WP_082038072.1 | -
Salmochelin S4 Fe III transport via ton system extracellular | H+ [periplasm] + Salmochelin-S4-Fe-III [extracellular space] → H+ [cytosol] + Salmochelin-S4-Fe-III [periplasm] | several | - | - | -
Toluene  outer membrane porin transport | Toluene [extracellular space] ⇌ Toluene [periplasm] | several | - | WP_039136028.1 or WP_082038072.1 | -
Novobiocin transport via diffusion (extracellular to periplasm) | Novobiocin [extracellular space] ⇌ Novobiocin [periplasm] | several | - | none (spontaneous) | -
Novobiocin transport via TolC system | H+ [periplasm] + Novobiocin [periplasm] → H+ [cytosol] + Novobiocin [extracellular space] | several | - | (WP_039139811.1 and WP_039140154.1 and WP_039140439.1) or (WP_039139811.1 and WP_039140439.1 and WP_052272905.1) | -
Rifampin transport via diffusion (extracellular to periplasm) | Rifampin [extracellular space] ⇌ Rifampin [periplasm] | several | - | none (spontaneous) | -
Rifampin transport via TolC system | H+ [periplasm] + Rifampin [periplasm] → H+ [cytosol] + Rifampin [extracellular space] | several | - | (WP_039139811.1 and WP_039140154.1 and WP_039140439.1) or (WP_039139811.1 and WP_039140439.1 and WP_052272905.1) | -

Genes: WP_039136028.1, WP_082038072.1, WP_039142862.1, WP_039138935.1, WP_039139811.1, WP_039140154.1, WP_039140439.1, WP_052272905.1

Subsystem: Transport, Outer Membrane